# Migut.J01747 targets

Organism: Mimulus guttatus
Source: PlantRegMap
Method: promoter scan with the factor's binding motif, no further support

Genes with the motif in their promoter (345):
Migut.L00990, Migut.M00399, Migut.L01943, Migut.H00930, Migut.M01094, Migut.H00312, Migut.K01071, Migut.J00608, Migut.M01994, Migut.F00548, Migut.H01946, Migut.M00010, Migut.K01367, Migut.N01869, Migut.F01776, Migut.C00724, Migut.N01461, Migut.L00537, Migut.N00573, Migut.M01240, Migut.C00042, Migut.N02149, Migut.D00678, Migut.J00012, Migut.F00791,
Migut.I00891, Migut.B01362, Migut.N01192, Migut.J01229, Migut.A01192, Migut.M00452, Migut.L01519, Migut.D00532, Migut.J01297, Migut.J01153, Migut.C00725, Migut.F00391, Migut.H01999, Migut.L00483, Migut.K00537, Migut.J00697, Migut.D01448, Migut.M00538, Migut.J00582, Migut.K01110, Migut.J00741, Migut.K00227, Migut.F00479, Migut.O00036, Migut.F00721,
Migut.G01338, Migut.J01804, Migut.H02294, Migut.C01123, Migut.F00478, Migut.J00223, Migut.C01145, Migut.B01450, Migut.D00286, Migut.B00070, Migut.A00100, Migut.G01093, Migut.M00226, Migut.M00542, Migut.D01917, Migut.A00445, Migut.G00853, Migut.B00735, Migut.D00968, Migut.I00819, Migut.I01166, Migut.O00278, Migut.O00921, Migut.N00520, Migut.I00892,
Migut.N02585, Migut.N02968, Migut.A00674, Migut.A00971, Migut.F01357, Migut.I01116, Migut.M01980, Migut.F00745, Migut.K00312, Migut.N00127, Migut.O00746, Migut.E00771, Migut.H00617, Migut.M00009, Migut.C00141, Migut.E01782, Migut.F01578, Migut.F00713, Migut.D00055, Migut.B00925, Migut.J00330, Migut.L01375, Migut.L02055, Migut.N02593, Migut.I01153,
Migut.B01893, Migut.H01583, Migut.D02534, Migut.A00420, Migut.N02000, Migut.D01912, Migut.D00263, Migut.H01520, Migut.E01773, Migut.M00084, Migut.H01467, Migut.B00078, Migut.K00068, Migut.J01594, Migut.A00221, Migut.K00413, Migut.N02059, Migut.N02320, Migut.O00082, Migut.B01868, Migut.M01519, Migut.H00156, Migut.K01186, Migut.F00510, Migut.D01696,
Migut.F01990, Migut.M01789, Migut.B01713, Migut.H01528, Migut.I00885, Migut.F00691, Migut.F00819, Migut.C01269, Migut.L01703, Migut.J01047, Migut.E01373, Migut.M00216, Migut.J01690, Migut.C00880, Migut.N02690, Migut.G00497, Migut.O00212, Migut.F01102, Migut.C01144, Migut.F00520, Migut.M01066, Migut.B01753, Migut.I00269, Migut.A00042, Migut.F00169,
Migut.J01432, Migut.J00398, Migut.B01462, Migut.H01725, Migut.E00912, Migut.F00790, Migut.M01984, Migut.N00658, Migut.D01170, Migut.N02763, Migut.N02487, Migut.L01356, Migut.M00667, Migut.N01819, Migut.L01654, Migut.N03325, Migut.D01113, Migut.N01263, Migut.H00418, Migut.F01783, Migut.E01102, Migut.D01708, Migut.J01282, Migut.J00290, Migut.L00949,
Migut.H01992, Migut.D02193, Migut.C00330, Migut.J00973, Migut.K01013, Migut.F00586, Migut.F01720, Migut.J00972, Migut.N00041, Migut.A01026, Migut.D00950, Migut.F01085, Migut.K00506, Migut.H00895, Migut.N00844, Migut.N02517, Migut.D00049, Migut.D02301, Migut.B01599, Migut.J00512, Migut.N00241, Migut.C01215, Migut.H01684, Migut.H01932, Migut.B00517,
Migut.M01548, Migut.A01209, Migut.H01377, Migut.C00381, Migut.J01850, Migut.D00468, Migut.B01825, Migut.E00090, Migut.N01301, Migut.F00793, Migut.J00275, Migut.H01426, Migut.J01793, Migut.J00686, Migut.M00736, Migut.H01489, Migut.N02936, Migut.F01266, Migut.H01607, Migut.H01132, Migut.M00324, Migut.E00647, Migut.E00592, Migut.M00602, Migut.J00806,
Migut.H01109, Migut.J01221, Migut.N01077, Migut.N01791, Migut.A00116, Migut.J00687, Migut.L00491, Migut.B00571, Migut.I01118, Migut.B01024, Migut.N02742, Migut.N02470, Migut.J00276, Migut.C00423, Migut.M01048, Migut.A00965, Migut.D01728, Migut.J00667, Migut.D00463, Migut.M01997, Migut.O00170, Migut.K00385, Migut.C00230, Migut.H01825, Migut.J01420,
Migut.D00906, Migut.J01355, Migut.K00862, Migut.J00464, Migut.O00332, Migut.J00513, Migut.N00880, Migut.N00149, Migut.K01505, Migut.B01501, Migut.H01709, Migut.J00539, Migut.J01600, Migut.B00539, Migut.F01517, Migut.L01728, Migut.H01608, Migut.L01988, Migut.C01176, Migut.C00235, Migut.H02099, Migut.D02595, Migut.B01393, Migut.B01304, Migut.B00442,
Migut.D02486, Migut.M01797, Migut.C00168, Migut.H02232, Migut.O00936, Migut.I00488, Migut.N02658, Migut.C00982, Migut.F01905, Migut.K00610, Migut.F01497, Migut.J01120, Migut.J00685, Migut.M01413, Migut.D02182, Migut.E01772, Migut.F01035, Migut.G01026, Migut.D01128, Migut.B00105, Migut.D01032, Migut.E01566, Migut.N00139, Migut.N02317, Migut.E00180,
Migut.F01900, Migut.D01952, Migut.J01877, Migut.H01436, Migut.O00868, Migut.N02135, Migut.A00225, Migut.N00530, Migut.M00907, Migut.H01566, Migut.F00274, Migut.L00141, Migut.F00119, Migut.B00162, Migut.F01543, Migut.C01153, Migut.N01792, Migut.E00230, Migut.N00522, Migut.M01544, Migut.F01263, Migut.B00896, Migut.H02185, Migut.B00010, Migut.H02097,
Migut.B00527, Migut.K01304, Migut.I00530, Migut.O00470, Migut.E01220, Migut.I00522, Migut.F01777, Migut.F01577, Migut.B00529, Migut.H00178, Migut.C00241, Migut.L01468, Migut.H01386, Migut.D01203, Migut.K00941, Migut.D00048, Migut.C00419, Migut.M01394, Migut.J01168, Migut.F00726
